Phenylalanine, tyrosine and tryptophan biosynthesis - Methylocystis hydrogenophila
KEGG pathway msc00400
Organism: Methylocystis hydrogenophila (Prokaryotes > Bacteria > Alphaproteobacteria > Methylocystis)
Derived from the reference map by orthology, which does not show that the pathway is active here.
Class: Metabolism > Amino acid metabolism

Shikimate pathway, phosphoenolpyruvate + erythrose-4P => chorismate (module M00022, complete in this genome):
Step 1: Phosphoenolpyruvate + D-Erythrose 4-phosphate => 2-Dehydro-3-deoxy-D-arabino-heptonate 7-phosphate. Phosphoenolpyruvate + D-Erythrose 4-phosphate + H2O <=> 2-Dehydro-3-deoxy-D-arabino-heptonate 7-phosphate + Orthophosphate (R01826, EC 2.5.1.54). Catalysed by 3-deoxy-7-phosphoheptulonate synthase: BN69_1199.
Step 2: 2-Dehydro-3-deoxy-D-arabino-heptonate 7-phosphate => 3-Dehydroquinate. 2-Dehydro-3-deoxy-D-arabino-heptonate 7-phosphate <=> 3-Dehydroquinate + Orthophosphate (R03083, EC 4.2.3.4). Catalysed by shikimate kinase / 3-dehydroquinate synthase: BN69_1932.
Step 3: 3-Dehydroquinate <=> 3-Dehydroshikimate. 3-Dehydroquinate <=> 3-Dehydroshikimate + H2O (R03084, EC 4.2.1.10). Catalysed by 3-dehydroquinate dehydratase II: BN69_3276.
Step 4: 3-Dehydroshikimate <=> Shikimate. Shikimate + NADP+ <=> 3-Dehydroshikimate + NADPH + H+ (R02413, EC 1.1.1.25). Catalysed by shikimate dehydrogenase: BN69_1109.
Step 5: Shikimate => Shikimate 3-phosphate. ATP + Shikimate <=> ADP + Shikimate 3-phosphate (R02412, EC 2.7.1.71). Catalysed by shikimate kinase / 3-dehydroquinate synthase: BN69_1932.
Step 6: Shikimate 3-phosphate <=> 5-O-(1-Carboxyvinyl)-3-phosphoshikimate. Phosphoenolpyruvate + Shikimate 3-phosphate <=> Orthophosphate + 5-O-(1-Carboxyvinyl)-3-phosphoshikimate (R03460, EC 2.5.1.19). Catalysed by 3-phosphoshikimate 1-carboxyvinyltransferase: aroA (BN69_0023).
Step 7: 5-O-(1-Carboxyvinyl)-3-phosphoshikimate => Chorismate. 5-O-(1-Carboxyvinyl)-3-phosphoshikimate <=> Chorismate + Orthophosphate (R01714, EC 4.2.3.5). Catalysed by chorismate synthase: BN69_0730.

Tryptophan biosynthesis, chorismate => tryptophan (module M00023, complete in this genome):
Step 1: Chorismate => Anthranilate. Chorismate + Ammonia <=> Anthranilate + Pyruvate + H2O (R00985, EC 4.1.3.27). Catalysed by anthranilate synthase component I: BN69_3501; anthranilate synthase component II: BN69_3497. Alternatively: Chorismate + L-Glutamine <=> Anthranilate + Pyruvate + L-Glutamate (R00986, EC 4.1.3.27). Catalysed by anthranilate synthase component I: BN69_3501; anthranilate synthase component II: BN69_3497.
Step 2: Anthranilate <=> N-(5-Phospho-D-ribosyl)anthranilate. N-(5-Phospho-D-ribosyl)anthranilate + Diphosphate <=> Anthranilate + 5-Phospho-alpha-D-ribose 1-diphosphate (R01073, EC 2.4.2.18). Catalysed by anthranilate phosphoribosyltransferase: trpD (BN69_3496).
Step 3: N-(5-Phospho-D-ribosyl)anthranilate <=> 1-(2-Carboxyphenylamino)-1-deoxy-D-ribulose 5-phosphate (R03509, EC 5.3.1.24). Catalysed by phosphoribosylanthranilate isomerase: BN69_2126.
Step 4: 1-(2-Carboxyphenylamino)-1-deoxy-D-ribulose 5-phosphate <=> Indoleglycerol phosphate. 1-(2-Carboxyphenylamino)-1-deoxy-D-ribulose 5-phosphate <=> Indoleglycerol phosphate + CO2 + H2O (R03508, EC 4.1.1.48). Catalysed by indole-3-glycerol phosphate synthase: trpC (BN69_3495).
Step 5: Indoleglycerol phosphate <=> L-Tryptophan. L-Serine + Indoleglycerol phosphate <=> L-Tryptophan + D-Glyceraldehyde 3-phosphate + H2O (R02722, EC 4.2.1.20). Catalysed by tryptophan synthase alpha chain: trpA (BN69_1040); tryptophan synthase beta chain: trpB (BN69_2128).

Further reactions:
* Prephenate => Phenylpyruvate. Prephenate <=> Phenylpyruvate + H2O + CO2 (R01373, EC 4.2.1.51). Catalysed by prephenate dehydratase: BN69_3155.
* Phenylpyruvate <=> L-Phenylalanine. L-Phenylalanine + 2-Oxoglutarate <=> Phenylpyruvate + L-Glutamate (R00694, EC 2.6.1.1, 2.6.1.9). Catalysed by aspartate aminotransferase: BN69_3541; histidinol-phosphate aminotransferase: hisC (BN69_0657).
* Prephenate <=> 3-(4-Hydroxyphenyl)pyruvate. Prephenate + NAD+ <=> 3-(4-Hydroxyphenyl)pyruvate + CO2 + NADH + H+ (R01728, EC 1.3.1.12). Catalysed by cyclohexadieny/prephenate dehydrogenase: BN69_0656.
* 3-(4-Hydroxyphenyl)pyruvate <=> L-Tyrosine. L-Tyrosine + 2-Oxoglutarate <=> 3-(4-Hydroxyphenyl)pyruvate + L-Glutamate (R00734, EC 2.6.1.1, 2.6.1.9). Catalysed by aspartate aminotransferase: BN69_3541; histidinol-phosphate aminotransferase: hisC.
* L-Arogenate => L-Tyrosine. L-Arogenate + NAD+ <=> L-Tyrosine + CO2 + NADH + H+ (R00732, EC 1.3.1.43). Catalysed by cyclohexadieny/prephenate dehydrogenase: BN69_0656.
* L-Arogenate => L-Phenylalanine. L-Arogenate <=> L-Phenylalanine + H2O + CO2 (R00691, EC 4.2.1.51). Catalysed by prephenate dehydratase: BN69_3155.
* Indoleglycerol phosphate <=> Indole. Indoleglycerol phosphate <=> Indole + D-Glyceraldehyde 3-phosphate (R02340, EC 4.2.1.20). Catalysed by tryptophan synthase alpha chain: trpA; tryptophan synthase beta chain: trpB.
* Indole => L-Tryptophan. L-Serine + Indole <=> L-Tryptophan + H2O (R00674, EC 4.2.1.20). Catalysed by tryptophan synthase alpha chain: trpA; tryptophan synthase beta chain: trpB.
* L-Phenylalanine => L-Tyrosine. Tetrahydrobiopterin + L-Phenylalanine + Oxygen <=> Dihydrobiopterin + L-Tyrosine + H2O (R01795, EC 1.14.16.1). Catalysed by phenylalanine-4-hydroxylase: BN69_0991.

Modules complete in this genome:
* Shikimate pathway, phosphoenolpyruvate + erythrose-4P => chorismate (M00022)
* Tryptophan biosynthesis, chorismate => tryptophan (M00023)
